# Photosynthesis > photophosphorylation > chlororespiration > NADH dehydrogenase-like (NDH) complex > lumen subcomplex L > component PnsL5

Organism: Triticum aestivum
Source: MapMan bin assignment (PLAZA 5.0)

Genes assigned to this bin (3):
- LOC123179793 (photosynthetic NDH subunit of lumenal location 5, chloroplastic)
- LOC123102956 (photosynthetic NDH subunit of lumenal location 5, chloroplastic)
- LOC123184521 (photosynthetic NDH subunit of lumenal location 5, chloroplastic)

Identifier: 1.1.8.1.4.5
Parent bin: Photosynthesis > photophosphorylation > chlororespiration > NADH dehydrogenase-like (NDH) complex > lumen subcomplex L
